Voltage gated Potassium channels

Organism: Xenopus tropicalis
Source: Reactome R-XTR-1296072; GO: potassium ion transmembrane transport (GO:0071805)

Inferred computationally, by protein orthology, from the curated human pathway; names of forms and residue numbers follow that pathway's proteins.

Parent pathway: Potassium Channels

Evidence (PubMed): 18446619, 20393197

Steps:

(1) Activation of voltage gated Potassium channels
Reaction: K+ [cytosol] → K+ [extracellular region]
Enzyme or catalyst: Octamer of Voltage gated K+ channels [plasma membrane], voltage-gated potassium channel activity
Where:
  Octamer of Voltage gated K+ channels = complex of 4 Voltage gated potassium channel subunits Kv1-12, 4 Voltage-gated K+ channel beta subunits
  Voltage gated potassium channel subunits Kv1-12 = any of Kv1 subunits of voltage gated potassium channels, Kv10 subunits of voltage gated potassium channels, KCNH2, Kv12 subunit of voltage gated potassium channels, Kv2 subunits of voltage gated potassium channels, Kv3 subunits of voltage gated potassium channels, KCND1,2,3, Kv6 subunits of voltage gated potassium channels, KCNQ4, Kv8 subunits of voltage gated potassium channels, Kv9 subunits of voltage gated potassium channels
  Kv1 subunits of voltage gated potassium channels = any of KCNA1, KCNA10, KCNA2, KCNA3, KCNA4, KCNA5, KCNA7
  Kv10 subunits of voltage gated potassium channels = any of KCNH5, KCNH1
  Kv12 subunit of voltage gated potassium channels = any of KCNH3, KCNH4, KCNH8
  Kv2 subunits of voltage gated potassium channels = any of KCNB1, KCNB2
  Kv3 subunits of voltage gated potassium channels = any of KCNC2, LOC100497714, KCNC4
  KCND1,2,3 = any of KCND1, KCND2, KCND3
  Kv6 subunits of voltage gated potassium channels = any of KCNG1, KCNG2, KCNG3, KCNG4
  Kv8 subunits of voltage gated potassium channels = any of KCNV1, KCNV2
  Kv9 subunits of voltage gated potassium channels = any of KCNS2, KCNS3
  Voltage-gated K+ channel beta subunits = any of KCNAB3, KCNAB1
Evidence (PubMed): 21231794, 20393197

Members (32): A0A803JQ59, LOC100497714, kcna1, kcna10, kcna2, kcna3, kcna4, kcna5, kcna7, kcnab1, kcnab3, kcnb1, kcnb2, kcnc2, kcnc4, kcnd1, kcnd2, kcnd3, kcng1, kcng2, kcng3, kcng4, kcnh1, kcnh3, kcnh4, kcnh5, kcnh8, kcnq4, kcns2, kcns3, kcnv1, kcnv2